# Lipid metabolism > sphingolipid metabolism > sphingolipid homeostasis

Organism: Beta vulgaris subsp. vulgaris
Source: MapMan bin assignment (MapMan store resource 534)

Lipid metabolism > sphingolipid metabolism > sphingolipid homeostasis > ceramidase activities (4):
- bv3_065780_mnyg
- bv7_172910_myap
- bv8_201320_uhez
- bv9_206270_fnhk

Lipid metabolism > sphingolipid metabolism > sphingolipid homeostasis > glucosylceramidase (GCD) (2):
- bv6_145220_fdfu
- bv2_044000_tjhc

Identifier: 5.4.6
Parent bin: Lipid metabolism > sphingolipid metabolism
Child terms with annotated genes: Lipid metabolism > sphingolipid metabolism > sphingolipid homeostasis > ceramidase activities (4); Lipid metabolism > sphingolipid metabolism > sphingolipid homeostasis > glucosylceramidase (GCD) (2)
